Organism: Alloyangia pacifica. Proteins placed by automatic annotation (unreviewed entries).

Sub-pathway: FAD from FMN
Step 1 of 1: FAD synthase (EC 2.7.7.2); riboflavin kinase (EC 2.7.1.26). Genes: SAMN04488050_107263 (A0A1I6U9K0)
  FMN + ATP + H(+) = FAD + diphosphate [RHEA:17237]
  riboflavin + ATP = FMN + ADP + H(+) [RHEA:14357]

Pathway: FAD biosynthesis (cofactor biosynthesis) in Alloyangia pacifica.
